NAD Metabolism in Chryseobacterium scophthalmum DSM 16779
Subsystem of EMBL GEMs Chryseobacterium scophthalmum DSM 16779, a genome-scale metabolic model of Chryseobacterium scophthalmum DSM 16779. It holds 5 reactions and 6 genes.
The model file names no subsystems; reactions are grouped by the subsystem or pathway that their identifiers have in BiGG, VMH, KEGG or MetaCyc, so a group may be only a fragment of its pathway.

1. Nicotinate-mononucleotide adenylyltransferase, EC 6.3.5.1
   ATP + Deamino-NAD+ + L-Glutamine + H2O -> AMP + L-Glutamate + H+ + NAD+ + Diphosphate  (cytosol)
   Genes: WP_074229509.1

2. Nicotinamide ribonucleotide phosphohydrolase, EC 3.1.3.5
   H2O + NMN -> Phosphate + N Ribosylnicotinamide C11H15N2O5  (cytosol)
   Genes: WP_034741432.1 or WP_074230142.1 or WP_074230573.1 or WP_074231788.1

3. Purine nucleoside phosphorylase, EC 2.4.2.1
   Phosphate + N Ribosylnicotinamide C11H15N2O5 <-> H+ + Nicotinamide + Alpha-D-Ribose 1-phosphate  (cytosol)
   Genes: WP_074228518.1

4. Nicotinate D-ribonucleotide synthase (ATP), EC 2.7.1.173
   ATP + Nicotinate D-ribonucleoside -> ADP + H+ + Nicotinate D-ribonucleotide  (cytosol)
   Genes: WP_034741432.1 or WP_074230142.1 or WP_074231788.1

5. 5'-nucleotidase, EC 3.1.3.5
   H2O + Nicotinate D-ribonucleotide -> Phosphate + Nicotinate D-ribonucleoside  (cytosol)
   Genes: WP_074230573.1

Genes: WP_074229509.1, WP_034741432.1, WP_074230142.1, WP_074231788.1, WP_074230573.1, WP_074228518.1